# Pentose phosphate pathway - Cellulophaga algicola
KEGG pathway cao00030
Organism: Cellulophaga algicola (Prokaryotes > Bacteria > Bacteroidota > Cellulophaga)
The steps and any description are KEGG's general ones. This genome's genes are matched to them by orthology.
Class: Metabolism > Carbohydrate metabolism

The pentose phosphate pathway is a process of glucose turnover that produces NADPH as reducing equivalents and pentoses as essential parts of nucleotides. There are two different phases in the pathway. One is irreversible oxidative phase in which glucose-6P is converted to ribulose-5P by oxidative decarboxylation, and NADPH is generated. The other is reversible non-oxidative phase in which phosphorylated sugars are interconverted to generate xylulose-5P, ribulose-5P, and ribose-5P. Phosphoribosyl pyrophosphate (PRPP) formed from ribose-5P is an activated compound used in the biosynthesis of histidine and purine/pyrimidine nucleotides. This pathway map also shows the Entner-Doudoroff pathway where 6-P-gluconate is dehydrated and then cleaved into pyruvate and glyceraldehyde-3P.

Pentose phosphate pathway (Pentose phosphate cycle) (module M00004, complete in this genome):
1) beta-D-Glucose 6-phosphate => D-Glucono-1,5-lactone 6-phosphate. beta-D-Glucose 6-phosphate + NADP+ <=> D-Glucono-1,5-lactone 6-phosphate + NADPH + H+ (R02736, EC 1.1.1.363, 1.1.1.49). Catalysed by glucose-6-phosphate 1-dehydrogenase: Celal_0075. Alternatively: beta-D-Glucose 6-phosphate + NAD+ <=> D-Glucono-1,5-lactone 6-phosphate + NADH + H+ (R10907, EC 1.1.1.363). Catalysed by glucose-6-phosphate 1-dehydrogenase: Celal_0075.
2) D-Glucono-1,5-lactone 6-phosphate => 6-Phospho-D-gluconate. D-Glucono-1,5-lactone 6-phosphate + H2O <=> 6-Phospho-D-gluconate (R02035, EC 3.1.1.31). Catalysed by 6-phosphogluconolactonase: Celal_0074; 6-phosphogluconolactonase: Celal_0303.
3) 6-Phospho-D-gluconate => D-Ribulose 5-phosphate. 6-Phospho-D-gluconate + NADP+ <=> D-Ribulose 5-phosphate + CO2 + NADPH + H+ (R01528, EC 1.1.1.44). Catalysed by 6-phosphogluconate dehydrogenase: Celal_0076. Alternatively: 6-Phospho-D-gluconate + NAD+ <=> D-Ribulose 5-phosphate + CO2 + NADH + H+ (R10221, EC 1.1.1.343). Catalysed by 6-phosphogluconate dehydrogenase: Celal_0076.
4) D-Ribulose 5-phosphate <=> D-Xylulose 5-phosphate (R01529, EC 5.1.3.1). Catalysed by ribulose-phosphate 3-epimerase: Celal_2233.
5) From the product of step 3: D-Ribulose 5-phosphate <=> D-Ribose 5-phosphate. D-Ribose 5-phosphate <=> D-Ribulose 5-phosphate (R01056, EC 5.3.1.6). Catalysed by ribose 5-phosphate isomerase A: Celal_3521; ribose 5-phosphate isomerase B: Celal_1471.
6) D-Ribose 5-phosphate + D-Xylulose 5-phosphate <=> Sedoheptulose 7-phosphate + D-Glyceraldehyde 3-phosphate. Sedoheptulose 7-phosphate + D-Glyceraldehyde 3-phosphate <=> D-Ribose 5-phosphate + D-Xylulose 5-phosphate (R01641, EC 2.2.1.1). Catalysed by transketolase: Celal_0850, Celal_0851, Celal_4242.
7) Sedoheptulose 7-phosphate + D-Glyceraldehyde 3-phosphate <=> D-Erythrose 4-phosphate + D-Fructose 6-phosphate (R08575, EC 2.2.1.2). Catalysed by transaldolase: Celal_0852, Celal_3687.
8) D-Erythrose 4-phosphate + D-Xylulose 5-phosphate <=> D-Fructose 6-phosphate + D-Glyceraldehyde 3-phosphate. D-Fructose 6-phosphate + D-Glyceraldehyde 3-phosphate <=> D-Erythrose 4-phosphate + D-Xylulose 5-phosphate (R01067, EC 2.2.1.1). Catalysed by transketolase: Celal_0850, Celal_0851, Celal_4242.
9) D-Fructose 6-phosphate <=> alpha-D-Glucose 6-phosphate. alpha-D-Glucose 6-phosphate <=> D-Fructose 6-phosphate (R13199, EC 5.3.1.9). Catalysed by glucose-6-phosphate isomerase: Celal_1189.
10) alpha-D-Glucose 6-phosphate <=> beta-D-Glucose 6-phosphate (R02739, EC 5.3.1.9). Catalysed by glucose-6-phosphate isomerase: Celal_1189.

Formaldehyde assimilation, ribulose monophosphate pathway (module M00345, complete in this genome):
1) D-Ribulose 5-phosphate + Formaldehyde <=> D-arabino-Hex-3-ulose 6-phosphate (R05338, EC 4.1.2.43). Catalysed by 3-hexulose-6-phosphate synthase: Celal_3937.
2) D-arabino-Hex-3-ulose 6-phosphate <=> D-Fructose 6-phosphate (R05339, EC 5.3.1.27). Catalysed by 6-phospho-3-hexuloisomerase: Celal_3938.
3) D-Fructose 6-phosphate => D-Fructose 1,6-bisphosphate. ATP + D-Fructose 6-phosphate <=> ADP + D-Fructose 1,6-bisphosphate (R00756, EC 2.7.1.11). Catalysed by 6-phosphofructokinase 1: Celal_3105; 6-phosphofructokinase 2: Celal_2961, Celal_3034; ATP-dependent phosphofructokinase / diphosphate-dependent phosphofructokinase: Celal_4209.
4) D-Fructose 1,6-bisphosphate <=> D-Glyceraldehyde 3-phosphate. D-Fructose 1,6-bisphosphate <=> Glycerone phosphate + D-Glyceraldehyde 3-phosphate (R01068, EC 4.1.2.13). Catalysed by fructose-bisphosphate aldolase, class II: Celal_2244; fructose-bisphosphate aldolase, class I: Celal_2960.

Further reactions:
  2-Dehydro-3-deoxy-6-phospho-D-gluconate <=> D-Glyceraldehyde 3-phosphate + Pyruvate (R05605, EC 4.1.2.14). Catalysed by 2-dehydro-3-deoxyphosphogluconate aldolase / (4S)-4-hydroxy-2-oxoglutarate aldolase: Celal_0420, Celal_3091.
  D-Ribose 5-phosphate <=> 5-Phospho-alpha-D-ribose 1-diphosphate. ATP + D-Ribose 5-phosphate <=> AMP + 5-Phospho-alpha-D-ribose 1-diphosphate (R01049, EC 2.7.6.1). Catalysed by ribose-phosphate pyrophosphokinase: Celal_3898, Celal_1904.
  2-Dehydro-3-deoxy-D-gluconate => 2-Dehydro-3-deoxy-6-phospho-D-gluconate. ATP + 2-Dehydro-3-deoxy-D-gluconate <=> ADP + 2-Dehydro-3-deoxy-6-phospho-D-gluconate (R01541, EC 2.7.1.45). Catalysed by 2-dehydro-3-deoxygluconokinase: Celal_4276, Celal_4210.
  D-Glyceraldehyde 3-phosphate => 3-Phospho-D-glycerate. D-Glyceraldehyde 3-phosphate + NADP+ + H2O <=> 3-Phospho-D-glycerate + NADPH + H+ (R01058, EC 1.2.1.9). Catalysed by glyceraldehyde-3-phosphate dehydrogenase (NADP+): Celal_3667.
  D-Fructose 6-phosphate <=> D-Fructose 1,6-bisphosphate. Diphosphate + D-Fructose 6-phosphate <=> Orthophosphate + D-Fructose 1,6-bisphosphate (R00764, EC 2.7.1.90). Catalysed by ATP-dependent phosphofructokinase / diphosphate-dependent phosphofructokinase: Celal_4209.
  D-Fructose 1,6-bisphosphate => D-Fructose 6-phosphate. D-Fructose 1,6-bisphosphate + H2O <=> D-Fructose 6-phosphate + Orthophosphate (R00762, EC 3.1.3.11). Catalysed by fructose-1,6-bisphosphatase I: Celal_1884.
  alpha-D-Glucose 6-phosphate <=> beta-D-Fructose 6-phosphate (R02740, EC 5.3.1.9). Catalysed by glucose-6-phosphate isomerase: Celal_1189.
  D-Gluconic acid => 6-Phospho-D-gluconate. ATP + D-Gluconic acid <=> ADP + 6-Phospho-D-gluconate (R01737, EC 2.7.1.12). Catalysed by gluconokinase: Celal_4254.
  D-Glucono-1,5-lactone => D-Gluconic acid. D-Glucono-1,5-lactone + H2O <=> D-Gluconic acid (R01519, EC 3.1.1.17). Catalysed by gluconolactonase: Celal_2505, Celal_0292.
  alpha-D-Ribose 1-phosphate <=> D-Ribose 5-phosphate (R01057, EC 5.4.2.2). Catalysed by phosphoglucomutase: Celal_0092.
  beta-D-Glucose <=> D-Glucono-1,5-lactone. beta-D-Glucose + NAD+ <=> D-Glucono-1,5-lactone + NADH + H+ (R01520, EC 1.1.1.47). Catalysed by glucose 1-dehydrogenase: Celal_1811.
  beta-D-Glucose <=> D-Glucono-1,5-lactone. beta-D-Glucose + NADP+ <=> D-Glucono-1,5-lactone + NADPH + H+ (R01521, EC 1.1.1.47). Catalysed by glucose 1-dehydrogenase: Celal_1811.

Compounds on the reference map, across all species:
Pyruvate; D-Glucose; D-Ribose 5-phosphate; D-Glyceraldehyde 3-phosphate; 5-Phospho-alpha-D-ribose 1-diphosphate; D-Ribose; 3-Phospho-D-glycerate; D-Glucono-1,5-lactone; D-Ribulose 5-phosphate; 2-Dehydro-3-deoxy-D-gluconate; beta-D-Glucose; D-Xylulose 5-phosphate; D-Gluconic acid; D-Glycerate; D-Erythrose 4-phosphate; 6-Phospho-D-gluconate; D-Glyceraldehyde; alpha-D-Ribose 1-phosphate; 2-Phospho-D-glycerate; alpha-D-Glucose 6-phosphate; 2-Deoxy-D-ribose 1-phosphate; 2-Deoxy-D-ribose 5-phosphate; D-Ribose 1,5-bisphosphate; beta-D-Glucose 6-phosphate; 6-Phospho-2-dehydro-D-gluconate; D-Glucono-1,5-lactone 6-phosphate; Deoxyribose; 2-Amino-2-deoxy-D-gluconate; 2-Dehydro-3-deoxy-6-phospho-D-gluconate; beta-D-Fructose 6-phosphate; beta-D-Fructose 1,6-bisphosphate; Sedoheptulose 7-phosphate; D-arabino-Hex-3-ulose 6-phosphate; 2-Keto-D-gluconic acid; D-Glucosaminate-6-phosphate

Modules complete in this genome:
  Formaldehyde assimilation, ribulose monophosphate pathway (M00345)
  Pentose phosphate pathway (Pentose phosphate cycle) (M00004)
  PRPP biosynthesis, ribose-5P => PRPP (M00005)
  Pentose phosphate pathway, oxidative phase, glucose-6P => ribulose-5P (M00006)
  Pentose phosphate pathway, non-oxidative phase, fructose-6P => ribose-5P (M00007)
  Pentose phosphate pathway, archaea, fructose-6P => ribose-5P (M00580)
